Organism: Microbulbifer thermotolerans. Proteins placed by automatic annotation (unreviewed entries).

Sub-pathway: L-cysteine from L-serine
Step 1 of 2: serine O-acetyltransferase (EC 2.3.1.30). Genes: A3224_01520 (A0A143HQJ1), A3224_04200 (A0A143HRZ7)
  L-serine + acetyl-CoA = O-acetyl-L-serine + CoA [RHEA:24560]
Step 2 of 2: cysteine synthase (EC 2.5.1.47). Genes: A3224_06465 (A0A143HKM3), A3224_15195 (A0A143HPV3)
  O-acetyl-L-serine + hydrogen sulfide = L-cysteine + acetate [RHEA:14829]

Pathway: L-cysteine biosynthesis (amino-acid biosynthesis) in Microbulbifer thermotolerans.
